Nitrogen metabolism - Gracilibacillus salinarum
KEGG pathway gsm00910
Organism: Gracilibacillus salinarum (Prokaryotes > Bacteria > Bacilli > Gracilibacillus)
Projected from a reference pathway through KEGG orthologs, so not all of it need apply to this organism.
Class: Metabolism > Energy metabolism

The biological process of the nitrogen cycle is a complex interplay among different microorganisms catalyzing different reactions, where nitrogen is found in various oxidation states ranging from +5 in nitrate to -3 in ammonia. The core nitrogen cycle involves four reduction pathways and two oxidation pathways. Nitrogen fixation is the process of reducing atmospheric molecular nitrogen to ammonia, a biologically useful reduced form incorporated into amino acids and other vital compounds. The ability of fixing atmospheric nitrogen by the nitrogenase enzyme complex is present in restricted prokaryotes (diazotrophs). The other reduction pathways are assimilatory nitrate reduction and dissimilatory nitrate reduction both for conversion to ammonia, and denitrification. Denitrification is a respiration in which nitrate or nitrite is reduced as a terminal electron acceptor under low oxygen or anoxic conditions, producing gaseous nitrogen compounds (N2, NO and N2O) to the atmosphere. The two oxidation pathways are nitrification and anaerobic ammonium oxidation (anammox). Nitrification is the oxidation of ammonia (NH3) with oxygen into nitrite followed by the oxidation of nitrite into nitrate. The first step is performed by ammonia-oxidizing microorganisms (e.g., Nitrosomonas and Nitrosococcus) and the second step by nitrite-oxidizing microorganisms (e.g., Nitrobacter). Anammox is a biochemical process of oxidizing ammonium (NH4+) into dinitrogen gas (N2) using nitrite as an electron acceptor. It occurs in the anammoxosome, a membrane bound compartment inside the cytoplasm, of anammox bacteria (e.g., Planctomycetes).

Assimilatory nitrate reduction, nitrate => ammonia (module M00531, complete in this genome):
Step 1: Nitrate <=> Nitrite. Nitrite + Acceptor + H2O <=> Nitrate + Reduced acceptor (R00798, EC 1.7.99.-). Catalysed by assimilatory nitrate reductase catalytic subunit: MUN87_00265.
Step 2: Nitrite => Ammonia. Ammonia + 3 NAD+ + 2 H2O <=> Nitrite + 3 NADH + 3 H+ (R00787, EC 1.7.1.4). Catalysed by nitrite reductase [NAD(P)H] small subunit: nirD (MUN87_00280); nitrite reductase [NAD(P)H] large subunit: nirB (MUN87_00270), nirB (MUN87_00275). Alternatively: Ammonia + 3 NADP+ + 2 H2O <=> Nitrite + 3 NADPH + 3 H+ (R00789, EC 1.7.1.4). Catalysed by nitrite reductase [NAD(P)H] small subunit: nirD; nitrite reductase [NAD(P)H] large subunit: nirB.

Further reactions:
  Ammonia => L-Glutamine. ATP + L-Glutamate + Ammonia <=> ADP + Orthophosphate + L-Glutamine (R00253, EC 6.3.1.2). Catalysed by glutamine synthetase: glnA (MUN87_05840), glnA (MUN87_01745).
  L-Glutamate <=> Ammonia. L-Glutamate + NADP+ + H2O <=> 2-Oxoglutarate + Ammonia + NADPH + H+ (R00248, EC 1.4.1.13, 1.4.1.4). Catalysed by glutamate dehydrogenase (NADP+): gdhA (MUN87_10665), gdhA (MUN87_10910); glutamate synthase (NADPH) large chain: gltB (MUN87_02205); glutamate synthase (NADPH) small chain: MUN87_17450, MUN87_02210.
  L-Glutamine => L-Glutamate. 2 L-Glutamate + NADP+ <=> L-Glutamine + 2-Oxoglutarate + NADPH + H+ (R00114, EC 1.4.1.13). Catalysed by glutamate synthase (NADPH) large chain: gltB; glutamate synthase (NADPH) small chain: MUN87_17450, MUN87_02210.
  CO2 => HCO3-. HCO3- + H+ <=> CO2 + H2O (R10092, EC 4.2.1.1). Catalysed by carbonic anhydrase: MUN87_07285.
  2-Nitropropane => Nitrite. Ethylnitronate + Oxygen + Reduced FMN <=> Acetaldehyde + Nitrite + FMN + H2O (R00025, EC 1.13.12.16). Catalysed by nitronate monooxygenase: MUN87_19100.

Other genes on the map:
  MUN87_00255: NarK/NasA family nitrate transporter [K02575]
  MUN87_00260: MFS transporter [K02575]

Modules complete in this genome:
  Assimilatory nitrate reduction, nitrate => ammonia (M00531)
